Purine nucleoside salvage in Rhodococcus spongiicola

Class: Purine metabolism. Proteins placed by automatic annotation (unreviewed entries).

Member: purine-nucleoside phosphorylase (EC 2.4.2.1). Genes: EF834_05475 (A0A3S3A8J5)
  a purine 2'-deoxy-D-ribonucleoside + phosphate = a purine nucleobase + 2-deoxy-alpha-D-ribose 1-phosphate [RHEA:36431]
